Reactions with no subsystem in Prevotella bryantii B14
Subsystem of AGORA2 Prevotella bryantii B14, a genome-scale metabolic model of Prevotella bryantii B14, version 2.01. It holds 4 reactions.

- R-6-Hydroxywarfarin Glucuronate + H2O → R-6-Hydroxywarfarin + D-glucuronate + 2 H+ in the periplasm. R-6-Hydroxywarfarin Glucuronate beta-glucuronidase  extracellular, periplasmatic, no gene assigned.
- R-7-Hydroxy Warfarin Glucuronate + H2O → R-7-Hydroxywarfarin + D-glucuronate + 2 H+ in the periplasm. R-7-Hydroxy Warfarin Glucuronate beta-glucuronidase  extracellular, periplasmatic, no gene assigned.
- R-8-Hydroxywarfarin Glucuronate + H2O → R-8-Hydroxywarfarin + D-glucuronate + 2 H+ in the periplasm. R-8-Hydroxywarfarin Glucuronate beta-glucuronidase  extracellular, periplasmatic, no gene assigned.
- 0.0030965 10-Formyltetrahydrofolate + 0.0030965 2-Demethylmenaquinone 8 + 0.0030965 5-Methyltetrahydrofolate + 0.0030965 acyl carrier protein + 0.025011 Peptidoglycan polymer (n subunits) + 0.0030965 Adenosylcobalamin + 0.42793 L-alanine + 0.0030965 S-Adenosyl-L-methionine + 0.2467 L-arginine + 0.20083 L-asparagine + 0.20083 L-aspartate + 40.1102 ATP + 0.0030965 calcium(2+) + 0.0030965 Chloride + 0.010648 cardiolipin (tetraoctadecanoyl, n-C18:0) + 0.010648 cardiolipin (14-methyl-hexadecanoyl, anteiso-C17) + 0.010648 cardiolipin (15-methyl-hexadecanoyl, iso-C17) + 0.0030965 CoA + 0.0030965 Co2+ + 0.025011 core oligosaccharide lipid A + 0.084104 CTP + 0.0030965 Cu2+ + 0.076146 L-cysteine + 0.019531 dATP + 0.012514 dCTP + 0.012514 dGTP + DNA replication + 0.02504 dTDP-L-rhamnose + 0.019531 dTTP + 0.0030965 FAD + 0.0030965 Fe2+ + 0.0030965 Fe3+ + 0.21909 L-glutamine + 0.21909 L-glutamate + 0.50987 Glycine + 0.0030965 Reduced glutathione + 0.13541 GTP + 35.5403 H2O + 0.079264 L-histidine + 0.2418 L-isoleucine + 0.0030965 potassium + 0.02504 KDO(2)-lipid IV(A) with laurate + 0.37539 L-leucine + 0.28544 L-lysine + 0.1278 L-methionine + 0.0030965 magnesium + 0.0030965 Mn2+ + 0.0030965 Menaquinone 8 + 0.0030965 NAD+ + 0.0030965 NADP+ + 0.010648 phosphatidylethanolamine (dioctadecanoyl, n-C18:0) + 0.010648 Phosphatidylethanolamine (14-methyl-hexadecanoyl, anteiso-C17) + 0.010648 Phosphatidylethanolamine (15-methyl-hexadecanoyl, iso-C17) + 0.010648 Phosphatidylglycerol (dioctadecanoyl, n-C18:0) + 0.010648 Phosphatidylglycerol (14-methyl-hexadecanoyl, anteiso-C17) + 0.010648 Phosphatidylglycerol (15-methyl-hexadecanoyl, iso-C17) + 0.15452 L-phenylalanine + 0.0030965 Protoheme + 0.18435 L-proline + Protein biosynthesis + 0.0030965 Putrescine + 0.0030965 Pyridoxal 5-phosphate + 0.0030965 Ubiquinone-8 + 0.0030965 Riboflavin + RNA transcription + 0.17946 L-serine + 0.0030965 Siroheme + 0.0030965 sulfate + 0.0030965 Spermidine + 0.0030965 5,6,7,8-Tetrahydrofolate + 0.0030965 Thiamine diphosphate + 0.21107 L-threonine + 0.047202 L-tryptophan + 0.12068 L-tyrosine + 0.025011 Undecaprenyl diphosphate + 0.090832 UTP + 0.35223 L-valine + 0.0030965 Zinc → 0.025011 Peptidoglycan polymer (n-1 subunits) + 40 ADP + 0.0030965 apoprotein + Produced biomass + 0.0030965 Cobinamide + 0.0030965 5,6-Dimethylbenzimidazole + 40 H+ + 39.9969 phosphate + 0.48461 Diphosphate in the cytoplasm. biomass262, no gene assigned.